One subsystem of EMBL GEMs Kurthia huakuii LAM0618, a genome-scale metabolic model of Kurthia huakuii LAM0618: 79 reactions and 1 gene.
The model file names no subsystems; reactions are grouped by the subsystem or pathway that their identifiers have in BiGG, VMH, KEGG or MetaCyc, so a group may be only a fragment of its pathway.

1. 23cAMP transport via diffusion (extracellular to periplasm)
   2',3'-Cyclic AMP [extracellular space] ⇌ 2',3'-Cyclic AMP [periplasm]

2. 23cCMP transport via diffusion (extracellular to periplasm)
   2',3'-Cyclic CMP [extracellular space] ⇌ 2',3'-Cyclic CMP [periplasm]

3. 23cGMP transport via diffusion (extracellular to periplasm)
   2',3'-Cyclic GMP [extracellular space] ⇌ 2',3'-Cyclic GMP [periplasm]

4. 23cUMP transport via diffusion (extracellular to periplasm)
   2',3'-Cyclic UMP [extracellular space] ⇌ 2',3'-Cyclic UMP [periplasm]

5. 3 hydroxyphenylacetic acid transport via diffusion extracellular to periplasm
   3 Hydroxyphenylacetic acid [extracellular space] ⇌ 3 Hydroxyphenylacetic acid [periplasm]

6. LalaDgluMdap (tripeptide) transport via diffusion (extracellular to periplasm)
   L-alanine-D-glutamate-meso-2,6-diaminoheptanedioate [extracellular space] ⇌ L-alanine-D-glutamate-meso-2,6-diaminoheptanedioate [periplasm]

7. Acetate transport via diffusion (extracellular to periplasm)
   Acetate [extracellular space] ⇌ Acetate [periplasm]
   Genes: WP_029500809.1

8. D-alanyl-D-alanine (DalaDala) transport via diffusion (extracellular to periplasm)
   D-Alanyl-D-alanine [extracellular space] ⇌ D-Alanyl-D-alanine [periplasm]

9. GlcNAc-anhMurNAc transport via diffusion (extracellular to periplasm)
   N-Acetyl-D-glucosamine(anhydrous)N-Acetylmuramic acid [extracellular space] ⇌ N-Acetyl-D-glucosamine(anhydrous)N-Acetylmuramic acid [periplasm]

10. L-arginine transport via diffusion (extracellular to periplasm)
   L-Arginine [extracellular space] ⇌ L-Arginine [periplasm]

11. L-aspartate transport via diffusion (extracellular to periplasm)
   L-Aspartate [extracellular space] ⇌ L-Aspartate [periplasm]

12. Butanesulfonate transport via diffusion (extracellular to periplasm)
   Butanesulfonate [extracellular space] ⇌ Butanesulfonate [periplasm]
   Genes: WP_029500809.1

13. Butyrate transport via diffusion (extracellular to periplasm)
   Butyrate (n-C4:0) [extracellular space] ⇌ Butyrate (n-C4:0) [periplasm]
   Genes: WP_029500809.1

14. Calcium (Ca+2) transport via diffusion (extracellular to periplasm), EC 3.6.3.8
   Calcium [extracellular space] ⇌ Calcium [periplasm]
   Genes: WP_029500809.1

15. Cadmium (Cd+2) transport via diffusion (extracellular to periplasm)
   Cadmium [extracellular space] ⇌ Cadmium [periplasm]
   Genes: WP_029500809.1

16. Citrate transport via diffusion (extracellular to periplasm)
   Citrate [extracellular space] ⇌ Citrate [periplasm]

17. Chloride (Cl-1) transport via diffusion (extracellular to periplasm)
   Chloride [extracellular space] ⇌ Chloride [periplasm]
   Genes: WP_029500809.1

18. CO2 transport via diffusion (extracellular to periplasm)
   CO2 [extracellular space] ⇌ CO2 [periplasm]
   Genes: WP_029500809.1

19. Cobalt (Co+2) transport via diffusion (extracellular to periplasm)
   Co2+ [extracellular space] ⇌ Co2+ [periplasm]
   Genes: WP_029500809.1

20. L-carnitine transport via diffusion (extracellular to periplasm)
   L-Carnitine [extracellular space] ⇌ L-Carnitine [periplasm]

21. Copper (Cu+2) transport via diffusion (extracellular to periplasm)
   Cu2+ [extracellular space] ⇌ Cu2+ [periplasm]
   Genes: WP_029500809.1

22. Copper (Cu+1) transport via diffusion (extracellular to periplasm)
   Cu+ [extracellular space] ⇌ Cu+ [periplasm]
   Genes: WP_029500809.1

23. L-cysteine transport via diffusion (extracellular to periplasm)
   L-Cysteine [extracellular space] ⇌ L-Cysteine [periplasm]

24. D-Alanine transport via diffusion (extracellular to periplasm)
   D-Alanine [extracellular space] ⇌ D-Alanine [periplasm]

25. DAMP transport via diffusion (extracellular to periplasm)
   DAMP [extracellular space] ⇌ DAMP [periplasm]

26. Decanoate transport via diffusion (extracellular to periplasm)
   Decanoate (n-C10:0) [extracellular space] ⇌ Decanoate (n-C10:0) [periplasm]

27. DCMP transport via diffusion (extracellular to periplasm)
   DCMP [extracellular space] ⇌ DCMP [periplasm]

28. Ethanesulfonate transport via diffusion (extracellular to periplasm)
   Ethanesulfonate [extracellular space] ⇌ Ethanesulfonate [periplasm]
   Genes: WP_029500809.1

29. Ethanol transport via diffusion (extracellular to periplasm)
   Ethanol [extracellular space] ⇌ Ethanol [periplasm]
   Genes: WP_029500809.1

30. Iron (II) transport via diffusion (extracellular to periplasm)
   Fe2+ [extracellular space] ⇌ Fe2+ [periplasm]
   Genes: WP_029500809.1

31. Iron (III) transport via diffusion (extracellular to periplasm)
   Fe3+ [extracellular space] ⇌ Fe3+ [periplasm]
   Genes: WP_029500809.1

32. Formate transport via diffusion (extracellular to periplasm)
   Formate [extracellular space] ⇌ Formate [periplasm]
   Genes: WP_029500809.1

33. Fumarate transport via diffusion (extracellular to periplasm)
   Fumarate [extracellular space] ⇌ Fumarate [periplasm]

34. Gamma-butyrobetaine transport via diffusion (extracellular to periplasm)
   Gamma-butyrobetaine [extracellular space] ⇌ Gamma-butyrobetaine [periplasm]

35. Glucose transport via diffusion (extracellular to periplasm)
   D-Glucose [extracellular space] ⇌ D-Glucose [periplasm]

36. D-glucuronat transport via diffusion (extracellular to periplasm)
   D-Glucuronate [extracellular space] ⇌ D-Glucuronate [periplasm]
   Genes: WP_029500809.1

37. Glycerol-3-phosphate transport via diffusion (extracellular to periplasm)
   Glycerol 3-phosphate [extracellular space] ⇌ Glycerol 3-phosphate [periplasm]

38. Glycerol transport via diffusion (extracellular to periplasm)
   Glycerol [extracellular space] ⇌ Glycerol [periplasm]
   Genes: WP_029500809.1

39. Guanosine transport via diffusion (extracellular to periplasm)
   Guanosine [extracellular space] ⇌ Guanosine [periplasm]

40. H2O transport via diffusion (extracellular to periplasm)
   H2O [extracellular space] ⇌ H2O [periplasm]
   Genes: WP_029500809.1 (can also be spontaneous)

41. Hydrogen transport via diffusion (extracellular to periplasm)
   H2 [extracellular space] ⇌ H2 [periplasm]
   Genes: WP_029500809.1

42. Proton transport via diffusion (extracellular to periplasm)
   H+ [extracellular space] ⇌ H+ [periplasm]
   Genes: WP_029500809.1

43. Hexanoate transport via diffusion (extracellular to periplasm)
   Hexanoate (n-C6:0) [extracellular space] ⇌ Hexanoate (n-C6:0) [periplasm]

44. Hypoxanthine transport via diffusion (extracellular to periplasm)
   Hypoxanthine [extracellular space] ⇌ Hypoxanthine [periplasm]
   Genes: WP_029500809.1

45. L-isoleucine transport via diffusion (extracellular to periplasm)
   L-Isoleucine [extracellular space] ⇌ L-Isoleucine [periplasm]
   Genes: WP_029500809.1

46. Isethionate transport via diffusion (extracellular to periplasm)
   Isethionic acid [extracellular space] ⇌ Isethionic acid [periplasm]
   Genes: WP_029500809.1

47. L-leucine transport via diffusion (extracellular to periplasm)
   L-Leucine [extracellular space] ⇌ L-Leucine [periplasm]
   Genes: WP_029500809.1

48. L-lysine transport via diffusion (extracellular to periplasm)
   L-Lysine [extracellular space] ⇌ L-Lysine [periplasm]
   Genes: WP_029500809.1

49. D-Malate transport via diffusion (extracellular to periplasm)
   D-Malate [extracellular space] ⇌ D-Malate [periplasm]

50. Malate transport via diffusion (extracellular to periplasm)
   L-Malate [extracellular space] ⇌ L-Malate [periplasm]

51. Methanol transport via diffusion (extracellular to periplasm)
   Methanol [extracellular space] ⇌ Methanol [periplasm]
   Genes: WP_029500809.1

52. Magnesium (Mg+2) transport via diffusion (extracellular to periplasm)
   Magnesium [extracellular space] ⇌ Magnesium [periplasm]
   Genes: WP_029500809.1

53. Manganese (Mn+2) transport via diffusion (extracellular to periplasm)
   Mn2+ [extracellular space] ⇌ Mn2+ [periplasm]
   Genes: WP_029500809.1

54. Molybdate transport via diffusion (extracellular to periplasm)
   Molybdate [extracellular space] ⇌ Molybdate [periplasm]
   Genes: WP_029500809.1

55. Methanesulfonate transport via diffusion (extracellular to periplasm)
   Methanesulfonate [extracellular space] ⇌ Methanesulfonate [periplasm]
   Genes: WP_029500809.1

56. Sodium transport via diffusion (extracellular to periplasm)
   Sodium [extracellular space] ⇌ Sodium [periplasm]
   Genes: WP_029500809.1

57. Ammonia transport via diffusion (extracellular to periplasm)
   Ammonium [extracellular space] ⇌ Ammonium [periplasm]
   Genes: WP_029500809.1 (can also be spontaneous)

58. Nickel transport via diffusion (extracellular to periplasm)
   Nickel [extracellular space] ⇌ Nickel [periplasm]
   Genes: WP_029500809.1

59. Nitrite transport via diffusion (extracellular to periplasm)
   Nitrite [extracellular space] ⇌ Nitrite [periplasm]
   Genes: WP_029500809.1

60. Nitrate transport via diffusion (extracellular to periplasm)
   Nitrate [extracellular space] ⇌ Nitrate [periplasm]
   Genes: WP_029500809.1

61. Oxaloacetate transport via diffusion extracellular to periplasm, EC 5.3.2.2
   Oxaloacetate [extracellular space] ⇌ Oxaloacetate [periplasm]

62. Octanoate transport via diffusion (extracellular to periplasm)
   Octanoate (n-C8:0) [extracellular space] ⇌ Octanoate (n-C8:0) [periplasm]

63. Orotate transport via diffusion (extracellular to periplasm)
   Orotate [extracellular space] ⇌ Orotate [periplasm]

64. Phosphate transport via diffusion (extracellular to periplasm)
   Phosphate [extracellular space] ⇌ Phosphate [periplasm]
   Genes: WP_029500809.1

65. Pantothenate transport via diffusion (extracellular to periplasm)
   (R)-Pantothenate [extracellular space] ⇌ (R)-Pantothenate [periplasm]

66. Propionate transport via diffusion
   Propionate (n-C3:0) [extracellular space] ⇌ Propionate (n-C3:0) [periplasm]
   Genes: WP_029500809.1

67. 3-phenylpropionate transport via diffusion (extracellular to periplasm)
   Phenylpropanoate [extracellular space] ⇌ Phenylpropanoate [periplasm]

68. Pyruvate transport via diffusion (extracellular to periplasm)
   Pyruvate [extracellular space] ⇌ Pyruvate [periplasm]
   Genes: WP_029500809.1

69. Ribose transport via diffusion (extracellular to periplasm)
   D-Ribose [extracellular space] ⇌ D-Ribose [periplasm]

70. L-serine transport via diffusion (extracellular to periplasm)
   L-Serine [extracellular space] ⇌ L-Serine [periplasm]

71. Sulfite transport via diffusion (extracellular to periplasm)
   Sulfite [extracellular space] ⇌ Sulfite [periplasm]
   Genes: WP_029500809.1

72. Sulfate transport via diffusion (extracellular to periplasm)
   Sulfate [extracellular space] ⇌ Sulfate [periplasm]
   Genes: WP_029500809.1

73. Sulfoaceate transport via diffusion (extracellular to periplasm)
   Sulfoacetate [extracellular space] ⇌ Sulfoacetate [periplasm]
   Genes: WP_029500809.1

74. Taurine transport via diffusion (extracellular to periplasm)
   Taurine [extracellular space] ⇌ Taurine [periplasm]
   Genes: WP_029500809.1

75. L-threonine transport via diffusion (extracellular to periplasm)
   L-Threonine [extracellular space] ⇌ L-Threonine [periplasm]

76. Thiosulfate transport via diffusion (extracellular to periplasm)
   Thiosulfate [extracellular space] ⇌ Thiosulfate [periplasm]
   Genes: WP_029500809.1

77. UMP transport via diffusion (extracellular to periplasm)
   UMP [extracellular space] ⇌ UMP [periplasm]

78. L-valine transport via diffusion (extracellular to periplasm)
   L-Valine [extracellular space] ⇌ L-Valine [periplasm]
   Genes: WP_029500809.1

79. Zinc (Zn+2) transport via diffusion (extracellular to periplasm)
   Zinc [extracellular space] ⇌ Zinc [periplasm]
   Genes: WP_029500809.1

Subsystem: Transport, Outer Membrane Porin